Peroxisome - Pseudopodoces humilis (Tibetan ground-tit)
KEGG pathway phi04146
Organism: Pseudopodoces humilis (Tibetan ground-tit) (Eukaryotes > Animals > Birds > Passeriformes)
The steps and any description are KEGG's general ones. This genome's genes are matched to them by orthology.
Class: Cellular Processes > Transport and catabolism

Interactions and regulation (reference wiring, genes placed by orthology)
- PEX1 is linked to PEX6 (relation type not given).
- PEX6 is linked to PEX26 (relation type not given).
- PEX7 is linked to PEX5/PEX5L (relation type not given).
- PEX5/PEX5L is linked to PEX14 (relation type not given).
- PEX13 is linked to PEX14 (relation type not given).

Genes
- IDH2 (102100598): isocitrate dehydrogenase [NADP], mitochondrial [K00031; EC 1.1.1.42]
- IDH1 (102112916): isocitrate dehydrogenase [NADP] cytoplasmic [K00031; EC 1.1.1.42]
- XDH (102106931): xanthine dehydrogenase/oxidase [K00106; EC 1.17.1.4, 1.17.3.2]
- ACOX1 (102104224): peroxisomal acyl-coenzyme A oxidase 1 isoform X1 [K00232; EC 1.3.3.6]
- ACOX3 (102108066): peroxisomal acyl-coenzyme A oxidase 3 isoform X1 [K00232; EC 1.3.3.6]
- DDO (102102061): D-aspartate oxidase [K00272; EC 1.4.3.1]
- DAO (102104947): D-amino-acid oxidase [K00273; EC 1.4.3.3]
- PIPOX (102110520): peroxisomal sarcosine oxidase [K00306; EC 1.5.3.1, 1.5.3.7]
- PAOX (106628584): peroxisomal N(1)-acetyl-spermine\/spermidine oxidase [K00308; EC 1.5.3.13]
- PHYH (102100009): phytanoyl-CoA dioxygenase, peroxisomal [K00477; EC 1.14.11.18]
- CRAT (102111280): carnitine O-acetyltransferase isoform X1 [K00624; EC 2.3.1.7]
- GNPAT (102103719): dihydroxyacetone phosphate acyltransferase [K00649; EC 2.3.1.42]
- 102101793: acyl-coenzyme A amino acid N-acyltransferase 2-like [K00659; EC 2.3.1.65, 3.1.2.27, 3.1.2.2]
- AGPS (102108738): alkyldihydroxyacetonephosphate synthase, peroxisomal isoform X2 [K00803; EC 2.5.1.26]
- AGXT (102111727): serine--pyruvate aminotransferase isoform X1 [K00830; EC 2.6.1.44, 2.6.1.45, 2.6.1.51]
- MVK (102105011): mevalonate kinase [K00869; EC 2.7.1.36]
- MLYCD (102102150): malonyl-CoA decarboxylase, mitochondrial [K01578; EC 4.1.1.9]
- HMGCLL1 (102105785): 3-hydroxymethyl-3-methylglutaryl-CoA lyase, cytoplasmic isoform X1 [K01640; EC 4.1.3.4]
- HMGCL (102112446): hydroxymethylglutaryl-CoA lyase, mitochondrial isoform X1 [K01640; EC 4.1.3.4]
- AMACR (102100317): alpha-methylacyl-CoA racemase [K01796; EC 5.1.99.4]
- ACSL3 (102103689): long-chain-fatty-acid--CoA ligase 3 [K01897; EC 6.2.1.3]
- ACSL4 (102103935): long-chain-fatty-acid--CoA ligase 4 isoform X1 [K01897; EC 6.2.1.3]
- ACSL1 (102104861): long-chain-fatty-acid--CoA ligase 1 [K01897; EC 6.2.1.3]
- ACSL5 (102110130): long-chain-fatty-acid--CoA ligase 5 [K01897; EC 6.2.1.3]
- ACSL6 (102113868): long-chain-fatty-acid--CoA ligase 6 isoform X2 [K01897; EC 6.2.1.3]
- NUDT12 (102101197): peroxisomal NADH pyrophosphatase NUDT12 [K03426; EC 3.6.1.22]
- NUDT13 (102114328): nucleoside diphosphate-linked moiety X motif 13 [K03426; EC 3.6.1.22]
- CAT (102112964): catalase [K03781; EC 1.11.1.6]
- SOD2 (102105908): superoxide dismutase [Mn], mitochondrial [K04564; EC 1.15.1.1]
- SOD1 (102110142): superoxide dismutase [Cu-Zn] [K04565; EC 1.15.1.1]
- ABCD2 (102105541): ATP-binding cassette sub-family D member 2 [K05676; EC 7.6.2.4]
- ABCD3 (102102866): ATP-binding cassette sub-family D member 3 [K05677; EC 7.6.2.4]
- ABCD4 (102100170): ATP-binding cassette sub-family D member 4 isoform X1 [K05678; EC 7.6.2.8]
- CROT (102110439): peroxisomal carnitine O-octanoyltransferase isoform X1 [K05940; EC 2.3.1.137]
- PEX2 (102107397): peroxisome biogenesis factor 2 isoform X1 [K06664; EC 2.3.2.27, 2.3.2.36]
- ACAA1 (102108642): 3-ketoacyl-CoA thiolase, peroxisomal [K07513; EC 2.3.1.16]
- EHHADH (102112202): peroxisomal bifunctional enzyme isoform X1 [K07514; EC 4.2.1.17, 1.1.1.35, 5.3.3.8]
- PECR (102113241): peroxisomal trans-2-enoyl-CoA reductase [K07753; EC 1.3.1.38]
- EPHX2 (102113903): bifunctional epoxide hydrolase 2 [K08726; EC 3.3.2.10, 3.1.3.76]
- SLC27A5 (102101493): bile acyl-CoA synthetase [K08746; EC 6.2.1.-, 6.2.1.3]
- SCP2 (102105546): non-specific lipid-transfer protein [K08764; EC 2.3.1.176]
- ACOX2 (102102070): peroxisomal acyl-coenzyme A oxidase 2 isoform X1 [K10214; EC 1.17.99.3]
- 102112594: dehydrogenase/reductase SDR family member 4 [K11147; EC 1.1.-.-]
- HAO1 (102101036): hydroxyacid oxidase 1 isoform X1 [K11517; EC 1.1.3.15]
- HAO2 (102101712): hydroxyacid oxidase 2 [K11517; EC 1.1.3.15]
- ACOT8 (102113815): acyl-coenzyme A thioesterase 8 [K11992; EC 3.1.2.27]
- HACL1 (102104383): 2-hydroxyacyl-CoA lyase 1 [K12261; EC 4.1.2.63]
- HSD17B4 (102109547): peroxisomal multifunctional enzyme type 2 isoform X1 [K12405; EC 1.1.1.-, 4.2.1.107, 4.2.1.119]
- ECH1 (106628908): delta(3,5)-Delta(2,4)-dienoyl-CoA isomerase, mitochondrial [K12663; EC 5.3.3.21]
- DECR2 (102099571): peroxisomal 2,4-dienoyl-CoA reductase isoform X2 [K13237; EC 1.3.1.124]
- ECI2 (102110777): enoyl-CoA delta isomerase 2, mitochondrial isoform X1 [K13239; EC 5.3.3.8]
- NOS2 (102108817): nitric oxide synthase, inducible [K13241; EC 1.14.13.39]
- PMVK (102106340): phosphomevalonate kinase isoform X2 [K13273; EC 2.7.4.2]
- PRDX1 (102110826): peroxiredoxin-1 [K13279; EC 1.11.1.24]
- GSTK1 (102107542): glutathione S-transferase kappa 1 isoform X1 [K13299; EC 2.5.1.18]
- PEX16 (102107417): peroxin-16 [K13335]
- PEX3 (102099197): peroxisomal biogenesis factor 3 [K13336]
- PEX19 (102107998): peroxisomal biogenesis factor 19 [K13337]
- PEX1 (102114099): peroxisome biogenesis factor 1 isoform X2 [K13338; EC 3.6.4.-]
- PEX6 (102111233): peroxisome biogenesis factor 6 [K13339; EC 3.6.4.-]
- PEX26 (102107742): peroxin-26 [K13340]
- PEX7 (102103903): peroxin-7 [K13341]
- PEX5 (102108993): peroxisomal biogenesis factor 5 isoform X1 [K13342]
- PEX5L (102113124): PEX5-related protein isoform X1 [K13342]
- PEX14 (102110729): peroxisomal membrane protein PEX14 [K13343]
- PEX13 (102102567): peroxin-13 [K13344]
- PEX12 (102107119): peroxisome assembly protein 12 [K13345]
- PEX10 (102103749): peroxisome biogenesis factor 10 isoform X1 [K13346; EC 2.3.2.27]
- MPV17 (102101678): protein Mpv17 [K13348]
- MPV17L2 (102112834): protein Mpv17 [K13348]
- MPV17L (102102874): Mpv17-like protein [K13349]
- PXMP4 (102114201): peroxisomal membrane protein 4 [K13350]
- PEX11A (102113367): peroxin-11A [K13351]
- PEX11B (102104791): peroxin-11B [K13352]
- PEX11G (102106523): peroxin-11C [K13353]
- SLC25A17 (102102147): solute carrier family 25 (peroxisomal adenine nucleotide transporter), member 17 [K13354]
- NUDT19 (102108156): nucleoside diphosphate-linked moiety X motif 19, mitochondrial [K13355; EC 3.6.1.77]
- FAR1 (102107199): fatty acyl-CoA reductase 1 [K13356; EC 1.2.1.84]
- 102110477: fatty acyl-CoA reductase 1-like [K13356; EC 1.2.1.84]
- NUDT7 (102113473): peroxisomal coenzyme A diphosphatase NUDT7 isoform X1 [K17879; EC 3.6.1.77]
